L-proline biosynthesis in Verticillium dahliae VdLs.17

Class: Amino-acid biosynthesis. Proteins placed by automatic annotation (unreviewed entries).

Sub-pathway: L-glutamate 5-semialdehyde from L-glutamate
Step 2 of 2: glutamate-5-semialdehyde dehydrogenase (EC 1.2.1.41). Genes: VDAG_08587 (G2XEK2)
  L-glutamate 5-semialdehyde + phosphate + NADP(+) = L-glutamyl 5-phosphate + NADPH + H(+) [RHEA:19541]

Sub-pathway: L-glutamate 5-semialdehyde from L-ornithine
Step 1 of 1: ornithine aminotransferase (EC 2.6.1.13). Genes: VDAG_05743 (G2X6G1)
  a 2-oxocarboxylate + L-ornithine = L-glutamate 5-semialdehyde + an L-alpha-amino acid [RHEA:13877]

Sub-pathway: L-proline from L-glutamate 5-semialdehyde
Step 1 of 1: pyrroline-5-carboxylate reductase (EC 1.5.1.2). Genes: VDAG_08110 (G2XD78)
  L-proline + NADP(+) = (S)-1-pyrroline-5-carboxylate + NADPH + 2 H(+) [RHEA:14109]
